Reactions with no subsystem in Lelliottia amnigena (part 2 of 4)
Subsystem of Lelliottia_amnigena_S32_bc32_testmultiplegenomes (TheMEMOLab/SalmonMicrobialGenomeAtlas_SMGA), a genome-scale metabolic model of Lelliottia amnigena. It holds 377 reactions and 381 genes.

reaction | equation | compartment | EC | gene rule | PMID
R_rxn05461: 3 Hydroxyoctodecanoyl ACP NADP plus oxidoreductase | H+ + Nicotinamide adenine dinucleotide phosphate - reduced + 3ooctdecACP <-> Nicotinamide adenine dinucleotide phosphate + 3hoctdecACP | cytosol | 1.1.1.0 | Lelliottia_amnigena_S32_bc32__testmultiplegenomes.RAST.CDS.656 or Lelliottia_amnigena_S32_bc32__testmultiplegenomes.RAST.CDS.655 | -
R_rxn05462: trans Octodec 2 enoyl ACP hydro lyase | 3hoctdecACP <-> H2O + Trans-octadec-2-enoyl-[acyl-carrier protein] | cytosol | 4.2.1.0 | Lelliottia_amnigena_S32_bc32__testmultiplegenomes.RAST.CDS.1654 or Lelliottia_amnigena_S32_bc32__testmultiplegenomes.RAST.CDS.1655 | -
R_rxn07979: 3 hydroxyacyl acyl carrier protein dehydratase n C18 0 | (R)-3-Hydroxyoctadecanoyl-[acyl-carrier protein] <-> H2O + Trans-octadec-2-enoyl-[acyl-carrier protein] | cytosol | 4.2.1.61 | Lelliottia_amnigena_S32_bc32__testmultiplegenomes.RAST.CDS.1654 or Lelliottia_amnigena_S32_bc32__testmultiplegenomes.RAST.CDS.1655 | -
R_rxn08396: enoyl acyl carrier protein reductase NADH n C18 0 | H+ + Nicotinamide adenine dinucleotide - reduced + Trans-octadec-2-enoyl-[acyl-carrier protein] <-> Nicotinamide adenine dinucleotide + Octadecanoyl-ACP (n-C18:0ACP) | cytosol | 1.3.1.9 | Lelliottia_amnigena_S32_bc32__testmultiplegenomes.RAST.CDS.5386 | -
R_rxn08551: glycerol 3 phosphate acyltransferase C18 0 | H+ + Glycerol 3-phosphate + Octadecanoyl-ACP (n-C18:0ACP) -> ACP + 1-octadecanoyl-sn-glycerol 3-phosphate | cytosol | 2.3.1.15 | Lelliottia_amnigena_S32_bc32__testmultiplegenomes.RAST.CDS.2266 or Lelliottia_amnigena_S32_bc32__testmultiplegenomes.RAST.CDS.2267 | -
R_rxn08801: Lysophospholipase L1 2 acylglycerophosphotidate n C18 0 periplasm | H2O + 1-octadecanoyl-sn-glycerol 3-phosphate <-> H+ + Glycerol 3-phosphate + Octadecanoate (n-C18:0) | cytosol | 3.1.1.5 | Lelliottia_amnigena_S32_bc32__testmultiplegenomes.RAST.CDS.2875 or Lelliottia_amnigena_S32_bc32__testmultiplegenomes.RAST.CDS.2874 | -
R_rxn08549: glycerol 3 phosphate acyltransferase C16 0 | 2 H+ + Glycerol 3-phosphate + Palmitoyl-ACP (n-C16:0ACP) -> ACP + 1-hexadecanoyl-sn-glycerol 3-phosphate | cytosol | 2.3.1.15 | (Lelliottia_amnigena_S32_bc32__testmultiplegenomes.RAST.CDS.2266 or Lelliottia_amnigena_S32_bc32__testmultiplegenomes.RAST.CDS.2267) or Lelliottia_amnigena_S32_bc32__testmultiplegenomes.RAST.CDS.654 | -
R_rxn08799: Lysophospholipase L1 2 acylglycerophosphotidate n C16 0 periplasm | H2O + 1-hexadecanoyl-sn-glycerol 3-phosphate <-> 2 H+ + Glycerol 3-phosphate + Hexadecanoate (n-C16:0) | cytosol | 3.1.1.5 | Lelliottia_amnigena_S32_bc32__testmultiplegenomes.RAST.CDS.2875 or Lelliottia_amnigena_S32_bc32__testmultiplegenomes.RAST.CDS.2874 | -
R_rxn08550: glycerol 3 phosphate acyltransferase C16 1 | 2 H+ + Glycerol 3-phosphate + Cis-hexadec-9-enoyl-[acyl-carrier protein] (n-C16:1) -> ACP + 1-hexadec-9-enoyl-sn-glycerol 3-phosphate | cytosol | 2.3.1.15 | Lelliottia_amnigena_S32_bc32__testmultiplegenomes.RAST.CDS.2266 or Lelliottia_amnigena_S32_bc32__testmultiplegenomes.RAST.CDS.2267 | -
R_rxn08800: Lysophospholipase L1 2 acylglycerophosphotidate n C16 1 periplasm | H2O + 1-hexadec-9-enoyl-sn-glycerol 3-phosphate <-> 2 H+ + Glycerol 3-phosphate + Hexadecenoate (n-C16:1) | cytosol | 3.1.1.5 | Lelliottia_amnigena_S32_bc32__testmultiplegenomes.RAST.CDS.2875 or Lelliottia_amnigena_S32_bc32__testmultiplegenomes.RAST.CDS.2874 | -
R_rxn08552: glycerol 3 phosphate acyltransferase C18 1 | 2 H+ + Glycerol 3-phosphate + Cis-octadec-11-enoyl-[acyl-carrier protein] (n-C18:1) -> ACP + 1-octadec-11-enoyl-sn-glycerol 3-phosphate | cytosol | 2.3.1.15 | Lelliottia_amnigena_S32_bc32__testmultiplegenomes.RAST.CDS.2266 or Lelliottia_amnigena_S32_bc32__testmultiplegenomes.RAST.CDS.2267 | -
R_rxn08089: 1 octadec 7 enoyl sn glycerol 3 phosphate O acyltransferase n C18 1 | H+ + 1-octadec-11-enoyl-sn-glycerol 3-phosphate + Cis-octadec-11-enoyl-[acyl-carrier protein] (n-C18:1) -> ACP + 1,2-dioctadec-11-enoyl-sn-glycerol 3-phosphate | cytosol | 2.3.1.51 | Lelliottia_amnigena_S32_bc32__testmultiplegenomes.RAST.CDS.3577 or Lelliottia_amnigena_S32_bc32__testmultiplegenomes.RAST.CDS.3578 | -
R_rxn08017: acyl acyl carrier protein synthetase n C16 1 | ATP + ACP + Hexadecenoate (n-C16:1) -> 2 H+ + Diphosphate + AMP + Cis-hexadec-9-enoyl-[acyl-carrier protein] (n-C16:1) | cytosol | 6.2.1.20 | (Lelliottia_amnigena_S32_bc32__testmultiplegenomes.RAST.CDS.3841 or Lelliottia_amnigena_S32_bc32__testmultiplegenomes.RAST.CDS.3840 or Lelliottia_amnigena_S32_bc32__testmultiplegenomes.RAST.CDS.3842) or Lelliottia_amnigena_S32_bc32__testmultiplegenomes.RAST.CDS.654 or (Lelliottia_amnigena_S32_bc32__testmultiplegenomes.RAST.CDS.3842 or Lelliottia_amnigena_S32_bc32__testmultiplegenomes.RAST.CDS.3840 or Lelliottia_amnigena_S32_bc32__testmultiplegenomes.RAST.CDS.3841) | -
R_rxn08022: RXN 5741c | ATP + ACP + Octanoate (n-C8:0) -> H+ + Diphosphate + AMP + Octanoyl-ACP (n-C8:0ACP) | cytosol | 6.2.1.20, 6.2.1.47 | (Lelliottia_amnigena_S32_bc32__testmultiplegenomes.RAST.CDS.3842 or Lelliottia_amnigena_S32_bc32__testmultiplegenomes.RAST.CDS.3840 or Lelliottia_amnigena_S32_bc32__testmultiplegenomes.RAST.CDS.3841) or (Lelliottia_amnigena_S32_bc32__testmultiplegenomes.RAST.CDS.3841 or Lelliottia_amnigena_S32_bc32__testmultiplegenomes.RAST.CDS.3840 or Lelliottia_amnigena_S32_bc32__testmultiplegenomes.RAST.CDS.3842) | -
R_rxn08300: diacylglycerol kinase n C18 1 | ATP + 1,2-Diacyl-sn-glycerol (dioctadec-11-enoyl, n-C18:1) <-> ADP + 1,2-dioctadec-11-enoyl-sn-glycerol 3-phosphate | cytosol | 2.7.1.107 | Lelliottia_amnigena_S32_bc32__testmultiplegenomes.RAST.CDS.2265 | -
R_rxn08312: CDP diacylglycerol synthetase n C18 1 | CTP + 1,2-dioctadec-11-enoyl-sn-glycerol 3-phosphate -> H+ + Diphosphate + CDP-1,2-dioctadec-11-enoylglycerol | cytosol | 2.7.7.41 | Lelliottia_amnigena_S32_bc32__testmultiplegenomes.RAST.CDS.1661 | -
R_rxn08205: CDP Diacylglycerol pyrophostatase n C18 1 | H2O + CDP-1,2-dioctadec-11-enoylglycerol -> H+ + CMP + 1,2-dioctadec-11-enoyl-sn-glycerol 3-phosphate | cytosol | 3.6.1.26 | Lelliottia_amnigena_S32_bc32__testmultiplegenomes.RAST.CDS.2768 | -
R_rxn09114: Phosphatidylglycerol synthase n C18 1 | Glycerol 3-phosphate + CDP-1,2-dioctadec-11-enoylglycerol <-> CMP + Phosphatidylglycerophosphate (dioctadec-11-enoyl, n-C18:1) | cytosol | 2.7.8.5 | Lelliottia_amnigena_S32_bc32__testmultiplegenomes.RAST.CDS.4973 or Lelliottia_amnigena_S32_bc32__testmultiplegenomes.RAST.CDS.4972 | -
R_rxn09107: phosphatidylglycerol phosphate phosphatase periplasm n C18 1 | H2O + Phosphatidylglycerophosphate (dioctadec-11-enoyl, n-C18:1) -> H+ + Phosphate + Phosphatidylglycerol (dioctadec-11-enoyl, n-C18:1) | cytosol | 3.1.3.27 | Lelliottia_amnigena_S32_bc32__testmultiplegenomes.RAST.CDS.5371 | -
R_rxn09211: Phosphatidylserine syntase n C18 1 | L-Serine + CDP-1,2-dioctadec-11-enoylglycerol -> 2 H+ + CMP + Phosphatidylserine (dioctadec-11-enoyl, n-C18:1) | cytosol | 2.7.8.8 | Lelliottia_amnigena_S32_bc32__testmultiplegenomes.RAST.CDS.4192 | -
R_rxn09203: Phosphatidylserine decarboxylase n C18 1 | 2 H+ + Phosphatidylserine (dioctadec-11-enoyl, n-C18:1) -> CO2 + Phosphatidylethanolamine (dioctadec-11-enoyl, n-C18:1) | cytosol | 4.1.1.65 | Lelliottia_amnigena_S32_bc32__testmultiplegenomes.RAST.CDS.2137 | -
R_rxn08802: Lysophospholipase L1 2 acylglycerophosphotidate n C18 1 periplasm | H2O + 1-octadec-11-enoyl-sn-glycerol 3-phosphate <-> 2 H+ + Glycerol 3-phosphate + Octadecenoate (n-C18:1) | cytosol | 3.1.1.5 | Lelliottia_amnigena_S32_bc32__testmultiplegenomes.RAST.CDS.2875 or Lelliottia_amnigena_S32_bc32__testmultiplegenomes.RAST.CDS.2874 | -
R_rxn08557: glycerol 3 phosphate dehydrogenase menaquinone 8 | Glycerol 3-phosphate + Menaquinone 8 -> Dihydroxyacetone phosphate + Menaquinol 8 | cytosol | 1.1.99.5 | Lelliottia_amnigena_S32_bc32__testmultiplegenomes.RAST.CDS.3091 or ((Lelliottia_amnigena_S32_bc32__testmultiplegenomes.RAST.CDS.4512 or Lelliottia_amnigena_S32_bc32__testmultiplegenomes.RAST.CDS.4513) and Lelliottia_amnigena_S32_bc32__testmultiplegenomes.RAST.CDS.4511) | -
R_rxn00743: Glycerone phosphate phosphohydrolase | H2O + Dihydroxyacetone phosphate -> Phosphate + Dihydroxyacetone | cytosol | 3.1.3.1, 3.1.3.2 | Lelliottia_amnigena_S32_bc32__testmultiplegenomes.RAST.CDS.1548 or Lelliottia_amnigena_S32_bc32__testmultiplegenomes.RAST.CDS.1547 | -
R_rxn08354: Dimethyl sulfoxide reductase Menaquinol 8 | Menaquinol 8 + Dimethyl sulfoxide <-> H2O + Menaquinone 8 + Dimethyl sulfide | cytosol | - | Lelliottia_amnigena_S32_bc32__testmultiplegenomes.RAST.CDS.904 or Lelliottia_amnigena_S32_bc32__testmultiplegenomes.RAST.CDS.902 or Lelliottia_amnigena_S32_bc32__testmultiplegenomes.RAST.CDS.903 | -
R_rxn08356: Dimethyl sulfoxide reductase Demethylmenaquinol 8 | 2-Demethylmenaquinol 8 + Dimethyl sulfoxide <-> H2O + Dimethyl sulfide + 2-Demethylmenaquinone 8 | cytosol | - | Lelliottia_amnigena_S32_bc32__testmultiplegenomes.RAST.CDS.904 or Lelliottia_amnigena_S32_bc32__testmultiplegenomes.RAST.CDS.902 or Lelliottia_amnigena_S32_bc32__testmultiplegenomes.RAST.CDS.903 | -
R_rxn08528: fumarate reductase | Fumarate + 2-Demethylmenaquinol 8 <-> Succinate + 2-Demethylmenaquinone 8 | cytosol | 1.3.99.1 | (Lelliottia_amnigena_S32_bc32__testmultiplegenomes.RAST.CDS.1117 or Lelliottia_amnigena_S32_bc32__testmultiplegenomes.RAST.CDS.1116) and Lelliottia_amnigena_S32_bc32__testmultiplegenomes.RAST.CDS.1118 and Lelliottia_amnigena_S32_bc32__testmultiplegenomes.RAST.CDS.2144 and Lelliottia_amnigena_S32_bc32__testmultiplegenomes.RAST.CDS.2143 | -
R_rxn08976: quinone reductase | H+ + Nicotinamide adenine dinucleotide - reduced + 2-Demethylmenaquinone 8 -> Nicotinamide adenine dinucleotide + 2-Demethylmenaquinol 8 | cytosol | 1.6.5.2, 1.6.5.3 | Lelliottia_amnigena_S32_bc32__testmultiplegenomes.RAST.CDS.5629 or Lelliottia_amnigena_S32_bc32__testmultiplegenomes.RAST.CDS.637 | -
R_rxn09315: Trimethylamine N oxide reductase demethylmenaquinol 8 | H+ + 2-Demethylmenaquinol 8 + Trimethylamine N-oxide <-> H2O + 2-Demethylmenaquinone 8 + Trimethylamine | cytosol | - | Lelliottia_amnigena_S32_bc32__testmultiplegenomes.RAST.CDS.904 or Lelliottia_amnigena_S32_bc32__testmultiplegenomes.RAST.CDS.902 or Lelliottia_amnigena_S32_bc32__testmultiplegenomes.RAST.CDS.903 | -
R_rxn01816: R02508 | H+ + Succinate + L-Cystathionine <-> L-Cysteine + O-Succinyl-L-homoserine | cytosol | 2.5.1.48 | Lelliottia_amnigena_S32_bc32__testmultiplegenomes.RAST.CDS.2787 | -
R_rxn12844: Gly Cys aminopeptidase | H2O + glycys <-> Glycine + L-Cysteine | cytosol | 3.4.11.2 | (Lelliottia_amnigena_S32_bc32__testmultiplegenomes.RAST.CDS.795 or Lelliottia_amnigena_S32_bc32__testmultiplegenomes.RAST.CDS.1670) or Lelliottia_amnigena_S32_bc32__testmultiplegenomes.RAST.CDS.996 or Lelliottia_amnigena_S32_bc32__testmultiplegenomes.RAST.CDS.857 or (Lelliottia_amnigena_S32_bc32__testmultiplegenomes.RAST.CDS.3334 or Lelliottia_amnigena_S32_bc32__testmultiplegenomes.RAST.CDS.4315 or Lelliottia_amnigena_S32_bc32__testmultiplegenomes.RAST.CDS.3333) or Lelliottia_amnigena_S32_bc32__testmultiplegenomes.RAST.CDS.996 or Lelliottia_amnigena_S32_bc32__testmultiplegenomes.RAST.CDS.4269 | -
R_rxn12634: methionyl aminopeptidase | H2O + L glycinylglutamate <-> L-Glutamate + Glycine | cytosol | - | (Lelliottia_amnigena_S32_bc32__testmultiplegenomes.RAST.CDS.1670 or Lelliottia_amnigena_S32_bc32__testmultiplegenomes.RAST.CDS.795) or Lelliottia_amnigena_S32_bc32__testmultiplegenomes.RAST.CDS.996 or Lelliottia_amnigena_S32_bc32__testmultiplegenomes.RAST.CDS.857 or (Lelliottia_amnigena_S32_bc32__testmultiplegenomes.RAST.CDS.3333 or Lelliottia_amnigena_S32_bc32__testmultiplegenomes.RAST.CDS.3334 or Lelliottia_amnigena_S32_bc32__testmultiplegenomes.RAST.CDS.4315) or Lelliottia_amnigena_S32_bc32__testmultiplegenomes.RAST.CDS.996 or Lelliottia_amnigena_S32_bc32__testmultiplegenomes.RAST.CDS.4269 | -
R_rxn01210: 10 Formyltetrahydrofolate L glutamate ligase ADP forming | ATP + L-Glutamate + 10-Formyltetrahydrofolate -> H+ + ADP + Phosphate + 10-Formyltetrahydrofolyl L-glutamate | cytosol | 6.3.2.12, 6.3.2.17 | Lelliottia_amnigena_S32_bc32__testmultiplegenomes.RAST.CDS.4440 and Lelliottia_amnigena_S32_bc32__testmultiplegenomes.RAST.CDS.4440 | -
R_rxn02792: gamma glutamyltranspeptidase family protein | H+ + L-Glutamate + L-3-Cyanoalanine -> H2O + CO2 + Gamma-Glutamyl-3-aminopropiononitrile | cytosol | 2.3.2.2 | Lelliottia_amnigena_S32_bc32__testmultiplegenomes.RAST.CDS.1608 or Lelliottia_amnigena_S32_bc32__testmultiplegenomes.RAST.CDS.3068 | -
R_rxn12640: methionyl aminopeptidase | H2O + alaglu <-> L-Glutamate + L-Alanine | cytosol | - | (Lelliottia_amnigena_S32_bc32__testmultiplegenomes.RAST.CDS.795 or Lelliottia_amnigena_S32_bc32__testmultiplegenomes.RAST.CDS.1670) or Lelliottia_amnigena_S32_bc32__testmultiplegenomes.RAST.CDS.996 or Lelliottia_amnigena_S32_bc32__testmultiplegenomes.RAST.CDS.857 or (Lelliottia_amnigena_S32_bc32__testmultiplegenomes.RAST.CDS.3333 or Lelliottia_amnigena_S32_bc32__testmultiplegenomes.RAST.CDS.4315 or Lelliottia_amnigena_S32_bc32__testmultiplegenomes.RAST.CDS.3334) or Lelliottia_amnigena_S32_bc32__testmultiplegenomes.RAST.CDS.996 or Lelliottia_amnigena_S32_bc32__testmultiplegenomes.RAST.CDS.4269 | -
R_rxn12633: RXN0 6975c | H2O + alaasp <-> L-Alanine + L-Aspartate | cytosol | 3.4.13.18 | (Lelliottia_amnigena_S32_bc32__testmultiplegenomes.RAST.CDS.795 or Lelliottia_amnigena_S32_bc32__testmultiplegenomes.RAST.CDS.1670) or Lelliottia_amnigena_S32_bc32__testmultiplegenomes.RAST.CDS.996 or Lelliottia_amnigena_S32_bc32__testmultiplegenomes.RAST.CDS.857 or (Lelliottia_amnigena_S32_bc32__testmultiplegenomes.RAST.CDS.3333 or Lelliottia_amnigena_S32_bc32__testmultiplegenomes.RAST.CDS.4315 or Lelliottia_amnigena_S32_bc32__testmultiplegenomes.RAST.CDS.3334) or Lelliottia_amnigena_S32_bc32__testmultiplegenomes.RAST.CDS.996 or Lelliottia_amnigena_S32_bc32__testmultiplegenomes.RAST.CDS.4269 | -
R_rxn12636: methionyl aminopeptidase | H2O + H+ + metala <-> L-Methionine + L-Alanine | cytosol | - | (Lelliottia_amnigena_S32_bc32__testmultiplegenomes.RAST.CDS.795 or Lelliottia_amnigena_S32_bc32__testmultiplegenomes.RAST.CDS.1670) or Lelliottia_amnigena_S32_bc32__testmultiplegenomes.RAST.CDS.996 or Lelliottia_amnigena_S32_bc32__testmultiplegenomes.RAST.CDS.857 or (Lelliottia_amnigena_S32_bc32__testmultiplegenomes.RAST.CDS.3334 or Lelliottia_amnigena_S32_bc32__testmultiplegenomes.RAST.CDS.4315 or Lelliottia_amnigena_S32_bc32__testmultiplegenomes.RAST.CDS.3333) or Lelliottia_amnigena_S32_bc32__testmultiplegenomes.RAST.CDS.996 or Lelliottia_amnigena_S32_bc32__testmultiplegenomes.RAST.CDS.4269 | -
R_rxn12639: RXN0 6976c | H2O + alagln <-> L-Glutamine + L-Alanine | cytosol | 3.4.13.18 | (Lelliottia_amnigena_S32_bc32__testmultiplegenomes.RAST.CDS.795 or Lelliottia_amnigena_S32_bc32__testmultiplegenomes.RAST.CDS.1670) or Lelliottia_amnigena_S32_bc32__testmultiplegenomes.RAST.CDS.996 or Lelliottia_amnigena_S32_bc32__testmultiplegenomes.RAST.CDS.857 or (Lelliottia_amnigena_S32_bc32__testmultiplegenomes.RAST.CDS.3333 or Lelliottia_amnigena_S32_bc32__testmultiplegenomes.RAST.CDS.4315 or Lelliottia_amnigena_S32_bc32__testmultiplegenomes.RAST.CDS.3334) or Lelliottia_amnigena_S32_bc32__testmultiplegenomes.RAST.CDS.996 or Lelliottia_amnigena_S32_bc32__testmultiplegenomes.RAST.CDS.4269 | -
R_rxn12641: RXN0 6977c | H2O + L-alanylglycine <-> L-Alanine + Glycine | cytosol | 3.4.13.18 | (Lelliottia_amnigena_S32_bc32__testmultiplegenomes.RAST.CDS.795 or Lelliottia_amnigena_S32_bc32__testmultiplegenomes.RAST.CDS.1670) or Lelliottia_amnigena_S32_bc32__testmultiplegenomes.RAST.CDS.996 or Lelliottia_amnigena_S32_bc32__testmultiplegenomes.RAST.CDS.857 or (Lelliottia_amnigena_S32_bc32__testmultiplegenomes.RAST.CDS.3333 or Lelliottia_amnigena_S32_bc32__testmultiplegenomes.RAST.CDS.4315 or Lelliottia_amnigena_S32_bc32__testmultiplegenomes.RAST.CDS.3334) or Lelliottia_amnigena_S32_bc32__testmultiplegenomes.RAST.CDS.996 or Lelliottia_amnigena_S32_bc32__testmultiplegenomes.RAST.CDS.4269 | -
R_rxn12642: RXN0 6978c | H2O + L alaninylhistidine <-> L-Alanine + L-Histidine | cytosol | 3.4.13.18 | (Lelliottia_amnigena_S32_bc32__testmultiplegenomes.RAST.CDS.1670 or Lelliottia_amnigena_S32_bc32__testmultiplegenomes.RAST.CDS.795) or Lelliottia_amnigena_S32_bc32__testmultiplegenomes.RAST.CDS.996 or Lelliottia_amnigena_S32_bc32__testmultiplegenomes.RAST.CDS.857 or (Lelliottia_amnigena_S32_bc32__testmultiplegenomes.RAST.CDS.3333 or Lelliottia_amnigena_S32_bc32__testmultiplegenomes.RAST.CDS.3334 or Lelliottia_amnigena_S32_bc32__testmultiplegenomes.RAST.CDS.4315) or Lelliottia_amnigena_S32_bc32__testmultiplegenomes.RAST.CDS.996 or Lelliottia_amnigena_S32_bc32__testmultiplegenomes.RAST.CDS.4269 | -
R_rxn12644: methionyl aminopeptidase | H2O + L alaninylthreonine <-> L-Alanine + L-Threonine | cytosol | - | (Lelliottia_amnigena_S32_bc32__testmultiplegenomes.RAST.CDS.1670 or Lelliottia_amnigena_S32_bc32__testmultiplegenomes.RAST.CDS.795) or Lelliottia_amnigena_S32_bc32__testmultiplegenomes.RAST.CDS.996 or Lelliottia_amnigena_S32_bc32__testmultiplegenomes.RAST.CDS.857 or (Lelliottia_amnigena_S32_bc32__testmultiplegenomes.RAST.CDS.3333 or Lelliottia_amnigena_S32_bc32__testmultiplegenomes.RAST.CDS.3334 or Lelliottia_amnigena_S32_bc32__testmultiplegenomes.RAST.CDS.4315) or Lelliottia_amnigena_S32_bc32__testmultiplegenomes.RAST.CDS.996 or Lelliottia_amnigena_S32_bc32__testmultiplegenomes.RAST.CDS.4269 | -
R_rxn12635: RXN0 6974c | H2O + L Glycinylmethionine <-> L-Methionine + Glycine | cytosol | 3.4.13.18 | (Lelliottia_amnigena_S32_bc32__testmultiplegenomes.RAST.CDS.1670 or Lelliottia_amnigena_S32_bc32__testmultiplegenomes.RAST.CDS.795) or Lelliottia_amnigena_S32_bc32__testmultiplegenomes.RAST.CDS.996 or Lelliottia_amnigena_S32_bc32__testmultiplegenomes.RAST.CDS.857 or (Lelliottia_amnigena_S32_bc32__testmultiplegenomes.RAST.CDS.4315 or Lelliottia_amnigena_S32_bc32__testmultiplegenomes.RAST.CDS.3334 or Lelliottia_amnigena_S32_bc32__testmultiplegenomes.RAST.CDS.3333) or Lelliottia_amnigena_S32_bc32__testmultiplegenomes.RAST.CDS.996 or Lelliottia_amnigena_S32_bc32__testmultiplegenomes.RAST.CDS.4269 | -
R_rxn12637: RXN0 6987c | H2O + glyasp <-> L-Aspartate + Glycine | cytosol | 3.4.13.18 | (Lelliottia_amnigena_S32_bc32__testmultiplegenomes.RAST.CDS.1670 or Lelliottia_amnigena_S32_bc32__testmultiplegenomes.RAST.CDS.795) or Lelliottia_amnigena_S32_bc32__testmultiplegenomes.RAST.CDS.996 or Lelliottia_amnigena_S32_bc32__testmultiplegenomes.RAST.CDS.857 or (Lelliottia_amnigena_S32_bc32__testmultiplegenomes.RAST.CDS.4315 or Lelliottia_amnigena_S32_bc32__testmultiplegenomes.RAST.CDS.3334 or Lelliottia_amnigena_S32_bc32__testmultiplegenomes.RAST.CDS.3333) or Lelliottia_amnigena_S32_bc32__testmultiplegenomes.RAST.CDS.996 or Lelliottia_amnigena_S32_bc32__testmultiplegenomes.RAST.CDS.4269 | -
R_rxn12645: methionyl aminopeptidase | H2O + glyasn <-> Glycine + L-Asparagine | cytosol | - | (Lelliottia_amnigena_S32_bc32__testmultiplegenomes.RAST.CDS.1670 or Lelliottia_amnigena_S32_bc32__testmultiplegenomes.RAST.CDS.795) or Lelliottia_amnigena_S32_bc32__testmultiplegenomes.RAST.CDS.996 or Lelliottia_amnigena_S32_bc32__testmultiplegenomes.RAST.CDS.857 or (Lelliottia_amnigena_S32_bc32__testmultiplegenomes.RAST.CDS.3334 or Lelliottia_amnigena_S32_bc32__testmultiplegenomes.RAST.CDS.4315 or Lelliottia_amnigena_S32_bc32__testmultiplegenomes.RAST.CDS.3333) or Lelliottia_amnigena_S32_bc32__testmultiplegenomes.RAST.CDS.996 or Lelliottia_amnigena_S32_bc32__testmultiplegenomes.RAST.CDS.4269 | -
R_rxn12646: RXN0 6983c | H2O + L glycinylglutamine <-> L-Glutamine + Glycine | cytosol | 3.4.13.18 | (Lelliottia_amnigena_S32_bc32__testmultiplegenomes.RAST.CDS.795 or Lelliottia_amnigena_S32_bc32__testmultiplegenomes.RAST.CDS.1670) or Lelliottia_amnigena_S32_bc32__testmultiplegenomes.RAST.CDS.996 or Lelliottia_amnigena_S32_bc32__testmultiplegenomes.RAST.CDS.857 or (Lelliottia_amnigena_S32_bc32__testmultiplegenomes.RAST.CDS.3334 or Lelliottia_amnigena_S32_bc32__testmultiplegenomes.RAST.CDS.4315 or Lelliottia_amnigena_S32_bc32__testmultiplegenomes.RAST.CDS.3333) or Lelliottia_amnigena_S32_bc32__testmultiplegenomes.RAST.CDS.996 or Lelliottia_amnigena_S32_bc32__testmultiplegenomes.RAST.CDS.4269 | -
R_rxn12845: Gly Leu aminopeptidase | H2O + Glycylleucine <-> Glycine + L-Leucine | cytosol | 3.4.11.2 | (Lelliottia_amnigena_S32_bc32__testmultiplegenomes.RAST.CDS.795 or Lelliottia_amnigena_S32_bc32__testmultiplegenomes.RAST.CDS.1670) or Lelliottia_amnigena_S32_bc32__testmultiplegenomes.RAST.CDS.996 or Lelliottia_amnigena_S32_bc32__testmultiplegenomes.RAST.CDS.857 or (Lelliottia_amnigena_S32_bc32__testmultiplegenomes.RAST.CDS.3333 or Lelliottia_amnigena_S32_bc32__testmultiplegenomes.RAST.CDS.4315 or Lelliottia_amnigena_S32_bc32__testmultiplegenomes.RAST.CDS.3334) or Lelliottia_amnigena_S32_bc32__testmultiplegenomes.RAST.CDS.996 or Lelliottia_amnigena_S32_bc32__testmultiplegenomes.RAST.CDS.4269 | -
R_rxn12846: Gly Phe aminopeptidase | H2O + Glycylphenylalanine <-> Glycine + L-Phenylalanine | cytosol | 3.4.11.2 | (Lelliottia_amnigena_S32_bc32__testmultiplegenomes.RAST.CDS.795 or Lelliottia_amnigena_S32_bc32__testmultiplegenomes.RAST.CDS.1670) or Lelliottia_amnigena_S32_bc32__testmultiplegenomes.RAST.CDS.996 or Lelliottia_amnigena_S32_bc32__testmultiplegenomes.RAST.CDS.857 or (Lelliottia_amnigena_S32_bc32__testmultiplegenomes.RAST.CDS.3333 or Lelliottia_amnigena_S32_bc32__testmultiplegenomes.RAST.CDS.3334 or Lelliottia_amnigena_S32_bc32__testmultiplegenomes.RAST.CDS.4315) or Lelliottia_amnigena_S32_bc32__testmultiplegenomes.RAST.CDS.996 or Lelliottia_amnigena_S32_bc32__testmultiplegenomes.RAST.CDS.4269 | -
R_rxn12847: Gly Try aminopeptidase | H2O + glytyr <-> Glycine + L-Tyrosine | cytosol | 3.4.11.2 | (Lelliottia_amnigena_S32_bc32__testmultiplegenomes.RAST.CDS.795 or Lelliottia_amnigena_S32_bc32__testmultiplegenomes.RAST.CDS.1670) or Lelliottia_amnigena_S32_bc32__testmultiplegenomes.RAST.CDS.996 or Lelliottia_amnigena_S32_bc32__testmultiplegenomes.RAST.CDS.857 or (Lelliottia_amnigena_S32_bc32__testmultiplegenomes.RAST.CDS.3333 or Lelliottia_amnigena_S32_bc32__testmultiplegenomes.RAST.CDS.4315 or Lelliottia_amnigena_S32_bc32__testmultiplegenomes.RAST.CDS.3334) or Lelliottia_amnigena_S32_bc32__testmultiplegenomes.RAST.CDS.996 or Lelliottia_amnigena_S32_bc32__testmultiplegenomes.RAST.CDS.4269 | -
R_rxn07439: L methionine thioredoxin disulfide S oxidoreductase L methionine R S oxide forming | H2O + L-Methionine + Oxidized thioredoxin <-> Reduced thioredoxin + L-methionine-R-sulfoxide | cytosol | 1.8.4.14 | Lelliottia_amnigena_S32_bc32__testmultiplegenomes.RAST.CDS.5112 | -
R_rxn05256: AMP sulfite thioredoxin disulfide oxidoreductaseadenosine 5 phosphosulfate forming | Adenosine 5'-phosphosulfate + Reduced thioredoxin -> H+ + AMP + Sulfite + Oxidized thioredoxin | cytosol | 1.8.4.10 | Lelliottia_amnigena_S32_bc32__testmultiplegenomes.RAST.CDS.3927 | -
R_rxn09069: phosphoadenylyl sulfate reductase glutaredoxin | 3'-Phosphoadenylyl sulfate + grxr <-> H+ + Adenosine 3',5'-bisphosphate + Sulfite + grxo | cytosol | 1.8.4.8 | Lelliottia_amnigena_S32_bc32__testmultiplegenomes.RAST.CDS.2439 or Lelliottia_amnigena_S32_bc32__testmultiplegenomes.RAST.CDS.700 or Lelliottia_amnigena_S32_bc32__testmultiplegenomes.RAST.CDS.974 | -
R_rxn09231: ribonucleoside diphosphate reductase ADP glutaredoxin | ADP + grxr <-> H2O + DADP + grxo | cytosol | - | Lelliottia_amnigena_S32_bc32__testmultiplegenomes.RAST.CDS.700 or Lelliottia_amnigena_S32_bc32__testmultiplegenomes.RAST.CDS.974 | -
R_rxn09562: Guanylate kinase | H+ + GMP + DATP <-> GDP + DADP | cytosol | - | Lelliottia_amnigena_S32_bc32__testmultiplegenomes.RAST.CDS.2476 | -
R_rxn09232: ribonucleoside diphosphate reductase GDP glutaredoxin | GDP + grxr <-> H2O + DGDP + grxo | cytosol | - | Lelliottia_amnigena_S32_bc32__testmultiplegenomes.RAST.CDS.2439 | -
R_rxn09233: ribonucleoside diphosphate reductase CDP glutaredoxin | CDP + grxr <-> H2O + DCDP + grxo | cytosol | - | Lelliottia_amnigena_S32_bc32__testmultiplegenomes.RAST.CDS.974 or Lelliottia_amnigena_S32_bc32__testmultiplegenomes.RAST.CDS.700 | -
R_rxn09234: ribonucleoside diphosphate reductase UDP glutaredoxin | UDP + grxr <-> H2O + DUDP + grxo | cytosol | - | Lelliottia_amnigena_S32_bc32__testmultiplegenomes.RAST.CDS.700 or Lelliottia_amnigena_S32_bc32__testmultiplegenomes.RAST.CDS.2439 or Lelliottia_amnigena_S32_bc32__testmultiplegenomes.RAST.CDS.974 | -
R_rxn00137: Adenosine 3 5 bisphosphate 3 phosphohydrolase | H2O + Adenosine 3',5'-bisphosphate -> Phosphate + AMP | cytosol | 3.1.3.7 | Lelliottia_amnigena_S32_bc32__testmultiplegenomes.RAST.CDS.2082 | -
R_rxn07438: peptide methionine thioredoxin disulfide S oxidoreductase | H2O + Oxidized thioredoxin + peptmet_L <-> Reduced thioredoxin + peptmetox_L | cytosol | 1.8.4.12 | Lelliottia_amnigena_S32_bc32__testmultiplegenomes.RAST.CDS.551 | -
R_rxn05733: O3 acetyl L serine thiosulfate 2 amino 2 carboxyethyltransferase reducing L cysteine forming | O-Acetyl-L-serine + Thiosulfate + Reduced thioredoxin -> H+ + Acetate + L-Cysteine + Sulfite + Oxidized thioredoxin | cytosol | 2.5.1.47, 2.5.1.49 | Lelliottia_amnigena_S32_bc32__testmultiplegenomes.RAST.CDS.4367 | -
R_rxn08918: L methionine S oxide reductase | Reduced thioredoxin + L-Methionine Sulfoxide <-> H2O + L-Methionine + Oxidized thioredoxin | cytosol | 1.8.4.5 | Lelliottia_amnigena_S32_bc32__testmultiplegenomes.RAST.CDS.2382 | -
R_rxn09296: hydrogen peroxide reductase thioredoxin | Hydrogen peroxide + Reduced thioredoxin -> 2 H2O + Oxidized thioredoxin | cytosol | 1.11.1.- | Lelliottia_amnigena_S32_bc32__testmultiplegenomes.RAST.CDS.4322 | -
R_rxn08527: fumarate reductase | Fumarate + Menaquinol 8 <-> Succinate + Menaquinone 8 | cytosol | 1.3.99.1 | Lelliottia_amnigena_S32_bc32__testmultiplegenomes.RAST.CDS.2143 and Lelliottia_amnigena_S32_bc32__testmultiplegenomes.RAST.CDS.1118 and (Lelliottia_amnigena_S32_bc32__testmultiplegenomes.RAST.CDS.1116 or Lelliottia_amnigena_S32_bc32__testmultiplegenomes.RAST.CDS.1117) and Lelliottia_amnigena_S32_bc32__testmultiplegenomes.RAST.CDS.2144 | -
R_rxn08336: dihydroorotic acid menaquinone 8 | dhor_S + Menaquinone 8 -> Orotate + Menaquinol 8 | cytosol | 1.3.3.1 | Lelliottia_amnigena_S32_bc32__testmultiplegenomes.RAST.CDS.848 | -
R_rxn08793: L Lactate dehydrogenase menaquinone | L-Lactate + Menaquinone 8 -> Pyruvate + Menaquinol 8 | cytosol | 1.1.2.3 | Lelliottia_amnigena_S32_bc32__testmultiplegenomes.RAST.CDS.5751 or Lelliottia_amnigena_S32_bc32__testmultiplegenomes.RAST.CDS.2434 | -
R_rxn00411: CTP pyruvate 2 O phosphotransferase | Pyruvate + CTP -> H+ + Phosphoenolpyruvate + CDP | cytosol | 2.7.1.40 | Lelliottia_amnigena_S32_bc32__testmultiplegenomes.RAST.CDS.395 or Lelliottia_amnigena_S32_bc32__testmultiplegenomes.RAST.CDS.5087 or Lelliottia_amnigena_S32_bc32__testmultiplegenomes.RAST.CDS.394 | -
R_rxn00460: UTP pyruvate 2 O phosphotransferase | Pyruvate + UTP -> H+ + UDP + Phosphoenolpyruvate | cytosol | 2.7.1.40 | Lelliottia_amnigena_S32_bc32__testmultiplegenomes.RAST.CDS.395 or Lelliottia_amnigena_S32_bc32__testmultiplegenomes.RAST.CDS.394 or Lelliottia_amnigena_S32_bc32__testmultiplegenomes.RAST.CDS.5087 | -
R_rxn08901: Malate dehydrogenase menaquinone 8 as acceptor | L-Malate + Menaquinone 8 -> Oxaloacetate + Menaquinol 8 | cytosol | 1.1.99.16 | Lelliottia_amnigena_S32_bc32__testmultiplegenomes.RAST.CDS.4535 | -
R_rxn08971: NADH dehydrogenase menaquinone 8 0 protons | H+ + Nicotinamide adenine dinucleotide - reduced + Menaquinone 8 -> Nicotinamide adenine dinucleotide + Menaquinol 8 | cytosol | 1.6.5.3 | Lelliottia_amnigena_S32_bc32__testmultiplegenomes.RAST.CDS.5629 or Lelliottia_amnigena_S32_bc32__testmultiplegenomes.RAST.CDS.637 | -
R_rxn09180: protoporphyrinogen oxidase anaerobic | 3 Fumarate + Protoporphyrinogen IX <-> Protoporphyrin + 3 Succinate | cytosol | 1.3.3.4 | Lelliottia_amnigena_S32_bc32__testmultiplegenomes.RAST.CDS.2917 | -
R_rxn08668: Glycerophosphodiester phosphodiesterase Glycerophosphoserine | H2O + Glycerophosphoserine <-> H+ + L-Serine + Glycerol 3-phosphate | cytosol | 3.1.4.46 | Lelliottia_amnigena_S32_bc32__testmultiplegenomes.RAST.CDS.3066 | -
R_rxn08797: Lysophospholipase L1 2 acylglycerophosphotidate n C14 0 periplasm | H2O + 1-tetradecanoyl-sn-glycerol 3-phosphate <-> H+ + Glycerol 3-phosphate + Tetradecanoate (n-C14:0) | cytosol | 3.1.1.5 | Lelliottia_amnigena_S32_bc32__testmultiplegenomes.RAST.CDS.2875 or Lelliottia_amnigena_S32_bc32__testmultiplegenomes.RAST.CDS.2874 | -
R_rxn08818: Lysophospholipase L2 2 acylglycerophosphotidate n C14 0 | H2O + 2-tetradecanoyl-sn-glycerol 3-phosphate <-> 2 H+ + Glycerol 3-phosphate + Tetradecanoate (n-C14:0) | cytosol | 3.1.1.5 | Lelliottia_amnigena_S32_bc32__testmultiplegenomes.RAST.CDS.2874 or Lelliottia_amnigena_S32_bc32__testmultiplegenomes.RAST.CDS.2875 | -
R_rxn08820: Lysophospholipase L2 2 acylglycerophosphotidate n C16 0 | H2O + 2-hexadecanoyl-sn-glycerol 3-phosphate <-> 2 H+ + Glycerol 3-phosphate + Hexadecanoate (n-C16:0) | cytosol | 3.1.1.5 | Lelliottia_amnigena_S32_bc32__testmultiplegenomes.RAST.CDS.2874 or Lelliottia_amnigena_S32_bc32__testmultiplegenomes.RAST.CDS.2875 | -
R_rxn08821: Lysophospholipase L2 2 acylglycerophosphotidate n C16 1 | H2O + 2-hexadec-9-enoyl-sn-glycerol 3-phosphate <-> 2 H+ + Glycerol 3-phosphate + Hexadecenoate (n-C16:1) | cytosol | 3.1.1.5 | Lelliottia_amnigena_S32_bc32__testmultiplegenomes.RAST.CDS.2875 or Lelliottia_amnigena_S32_bc32__testmultiplegenomes.RAST.CDS.2874 | -
R_rxn08822: Lysophospholipase L2 2 acylglycerophosphotidate n C18 0 | H2O + 2-octadecanoyl-sn-glycerol 3-phosphate <-> 2 H+ + Glycerol 3-phosphate + Octadecanoate (n-C18:0) | cytosol | 3.1.1.5 | Lelliottia_amnigena_S32_bc32__testmultiplegenomes.RAST.CDS.2875 or Lelliottia_amnigena_S32_bc32__testmultiplegenomes.RAST.CDS.2874 | -
R_rxn08823: Lysophospholipase L2 2 acylglycerophosphotidate n C18 1 | H2O + 2-octadec-11-enoyl-sn-glycerol 3-phosphate <-> 2 H+ + Glycerol 3-phosphate + Octadecenoate (n-C18:1) | cytosol | 3.1.1.5 | Lelliottia_amnigena_S32_bc32__testmultiplegenomes.RAST.CDS.2875 or Lelliottia_amnigena_S32_bc32__testmultiplegenomes.RAST.CDS.2874 | -
R_rxn09108: Phosphatidylglycerol synthase n C12 0 | Glycerol 3-phosphate + CDP-1,2-didodecanoylglycerol <-> CMP + Phosphatidylglycerophosphate (didodecanoyl, n-C12:0) | cytosol | 2.7.8.5 | Lelliottia_amnigena_S32_bc32__testmultiplegenomes.RAST.CDS.4973 or Lelliottia_amnigena_S32_bc32__testmultiplegenomes.RAST.CDS.4972 | -
R_rxn09101: phosphatidylglycerol phosphate phosphatase periplasm n C14 0 | H2O + Phosphatidylglycerophosphate (didodecanoyl, n-C12:0) -> H+ + Phosphate + Phosphatidylglycerol (didodecanoyl, n-C12:0) | cytosol | 3.1.3.27 | Lelliottia_amnigena_S32_bc32__testmultiplegenomes.RAST.CDS.5371 | -
R_rxn09109: Phosphatidylglycerol synthase n C14 0 | Glycerol 3-phosphate + CDP-1,2-ditetradecanoylglycerol <-> CMP + Phosphatidylglycerophosphate (ditetradecanoyl, n-C14:0) | cytosol | 2.7.8.5 | Lelliottia_amnigena_S32_bc32__testmultiplegenomes.RAST.CDS.4973 or Lelliottia_amnigena_S32_bc32__testmultiplegenomes.RAST.CDS.4972 | -
R_rxn09102: phosphatidylglycerol phosphate phosphatase periplasm n C14 0 | H2O + Phosphatidylglycerophosphate (ditetradecanoyl, n-C14:0) -> H+ + Phosphate + Phosphatidylglycerol (ditetradecanoyl, n-C14:0) | cytosol | 3.1.3.27 | Lelliottia_amnigena_S32_bc32__testmultiplegenomes.RAST.CDS.5371 | -
R_rxn09110: Phosphatidylglycerol synthase n C14 1 | Glycerol 3-phosphate + CDP-1,2-ditetradec-7-enoylglycerol <-> CMP + Phosphatidylglycerophosphate (ditetradec-7-enoyl, n-C14:1) | cytosol | 2.7.8.5 | Lelliottia_amnigena_S32_bc32__testmultiplegenomes.RAST.CDS.4973 or Lelliottia_amnigena_S32_bc32__testmultiplegenomes.RAST.CDS.4972 | -
R_rxn09103: phosphatidylglycerol phosphate phosphatase periplasm n C14 1 | H2O + Phosphatidylglycerophosphate (ditetradec-7-enoyl, n-C14:1) -> H+ + Phosphate + Phosphatidylglycerol (ditetradec-7-enoyl, n-C14:1) | cytosol | 3.1.3.27 | Lelliottia_amnigena_S32_bc32__testmultiplegenomes.RAST.CDS.5371 | -
R_rxn09111: Phosphatidylglycerol synthase n C16 0 | Glycerol 3-phosphate + CDP-1,2-dihexadecanoylglycerol <-> CMP + Phosphatidylglycerophosphate (dihexadecanoyl, n-C16:0) | cytosol | 2.7.8.5 | Lelliottia_amnigena_S32_bc32__testmultiplegenomes.RAST.CDS.4973 or Lelliottia_amnigena_S32_bc32__testmultiplegenomes.RAST.CDS.4972 | -
R_rxn09104: phosphatidylglycerol phosphate phosphatase periplasm n C16 0 | H2O + Phosphatidylglycerophosphate (dihexadecanoyl, n-C16:0) -> H+ + Phosphate + Phosphatidylglycerol (dihexadecanoyl, n-C16:0) | cytosol | 3.1.3.27 | Lelliottia_amnigena_S32_bc32__testmultiplegenomes.RAST.CDS.5371 | -
R_rxn08120: apolipoprotein N acyltransferase phosphatidylglycerol periplasm | Phosphatidylglycerol (dihexadecanoyl, n-C16:0) + alipp <-> H+ + 2-Acyl-sn-glycero-3-phosphoglycerol (n-C16:0) + lipp | cytosol | - | Lelliottia_amnigena_S32_bc32__testmultiplegenomes.RAST.CDS.1167 | -
R_rxn07963: 2 acyl glycerophospho glycerol acyltransferase n C16 0 | ATP + Hexadecanoate (n-C16:0) + 2-Acyl-sn-glycero-3-phosphoglycerol (n-C16:0) -> H+ + Diphosphate + AMP + Phosphatidylglycerol (dihexadecanoyl, n-C16:0) | cytosol | 2.3.1.40 | (Lelliottia_amnigena_S32_bc32__testmultiplegenomes.RAST.CDS.3842 or Lelliottia_amnigena_S32_bc32__testmultiplegenomes.RAST.CDS.3841 or Lelliottia_amnigena_S32_bc32__testmultiplegenomes.RAST.CDS.3840) or (Lelliottia_amnigena_S32_bc32__testmultiplegenomes.RAST.CDS.3840 or Lelliottia_amnigena_S32_bc32__testmultiplegenomes.RAST.CDS.3842 or Lelliottia_amnigena_S32_bc32__testmultiplegenomes.RAST.CDS.3841) | -
R_rxn08848: Lysophospholipase L2 2 acylglycerophosphoglycerol n C16 0 | H2O + 2-Acyl-sn-glycero-3-phosphoglycerol (n-C16:0) <-> H+ + Hexadecanoate (n-C16:0) + Glycerophosphoglycerol | cytosol | 3.1.1.5 | Lelliottia_amnigena_S32_bc32__testmultiplegenomes.RAST.CDS.2874 or Lelliottia_amnigena_S32_bc32__testmultiplegenomes.RAST.CDS.2875 | -